# RNA biosynthesis > RNA polymerase II-dependent transcription > transcription co-activation > SAGA complex > DUB histone deubiquitinating module

Organism: Avicennia marina
Source: MapMan bin assignment (PLAZA 5.0)

RNA biosynthesis > RNA polymerase II-dependent transcription > transcription co-activation > SAGA complex > DUB histone deubiquitinating module > component SGF11 (1):
MSTRG.10034

RNA biosynthesis > RNA polymerase II-dependent transcription > transcription co-activation > SAGA complex > DUB histone deubiquitinating module > component UBP22 (2):
- MSTRG.13963
- MSTRG.10651

RNA biosynthesis > RNA polymerase II-dependent transcription > transcription co-activation > SAGA complex > DUB histone deubiquitinating module > component SUS1/ENY2 (2):
- MSTRG.7999
- MSTRG.15568

Identifier: 15.3.4.3.2
Parent bin: RNA biosynthesis > RNA polymerase II-dependent transcription > transcription co-activation > SAGA complex
Child terms with annotated genes: RNA biosynthesis > RNA polymerase II-dependent transcription > transcription co-activation > SAGA complex > DUB histone deubiquitinating module > component SGF11 (1); RNA biosynthesis > RNA polymerase II-dependent transcription > transcription co-activation > SAGA complex > DUB histone deubiquitinating module > component UBP22 (2); RNA biosynthesis > RNA polymerase II-dependent transcription > transcription co-activation > SAGA complex > DUB histone deubiquitinating module > component SUS1/ENY2 (2)
